Gluconeogenesis in Marinilongibacter aquaticus YYF0007

Genome GCF_020149935.1 (Bacteroidota); 2 of 6 orthologous groups present.

- PpsA, Phosphoenolpyruvate synthase/pyruvate phosphate dikinase (COG0574; EC 2.7.9.1;EC 2.7.9.2): LAG90_RS17355 (WP_261449569.1, 859 aa)
  pyruvate + phosphate + ATP = phosphoenolpyruvate + AMP + diphosphate + H(+); pyruvate + ATP + H2O = phosphoenolpyruvate + AMP + phosphate + 2 H(+)
- SuhB, Archaeal fructose-1,6-bisphosphatase (COG0483; EC 3.1.3.11): LAG90_RS01870 (WP_261450531.1, 266 aa)
  beta-D-fructose 1,6-bisphosphate + H2O = beta-D-fructose 6-phosphate + phosphate
Not found in this genome: PckA (COG1866), PckG (COG1274), Fbp (COG0158), FbpC (COG3855)
